# RNA biosynthesis > organelle machinery > RNA polymerase activities > plastid-encoded RNA polymerase (PEP) complex > regulatory co-factor components > component TAC15

Organism: Brassica rapa
Source: MapMan bin assignment (PLAZA 5.0)

Genes assigned to this bin (1):
- BraA10t43244Z

Identifier: 15.6.1.2.3.5
Parent bin: RNA biosynthesis > organelle machinery > RNA polymerase activities > plastid-encoded RNA polymerase (PEP) complex > regulatory co-factor components
